Nitrogen metabolism in Caryophanon tenue DSM 14152
Subsystem of EMBL GEMs Caryophanon tenue DSM 14152, a genome-scale metabolic model of Caryophanon tenue DSM 14152. It holds 5 reactions and 4 genes.
The model file names no subsystems; reactions are grouped by the subsystem or pathway that their identifiers have in BiGG, VMH, KEGG or MetaCyc, so a group may be only a fragment of its pathway.

1. Allantoinase (ALLTN), EC 3.5.2.5
   Allantoin + H2O → Allantoate + H+  (cytosol)
   Genes: WP_083998276.1 or WP_083998324.1

2. Nitrate reductase (Menaquinol-8) (periplasm) (NO3R2bpp), EC 1.7.99.4
   Menaquinol 8 [cytosol] + Nitrate [periplasm] → Menaquinone 8 [cytosol] + H2O [periplasm] + Nitrite [periplasm]

3. Nitric oxide dioxygenase (NODOx), EC 1.14.12.17
   NADH + 2 Nitric oxide + 2 O2 → H+ + NAD+ + 2 Nitrate  (cytosol)
   Genes: WP_066542377.1

4. Nitric oxide dioxygenase (NODOy), EC 1.14.12.17
   NADPH + 2 Nitric oxide + 2 O2 → H+ + NADP+ + 2 Nitrate  (cytosol)
   Genes: WP_066542377.1

5. Ureidoglycolate hydrolase (UGLYCH), EC 3.5.3.19
   2 H+ + H2O + (-)-Ureidoglycolate → CO2 + Glyoxylate + 2 Ammonium  (cytosol)
   Genes: WP_066544059.1